A KEGG organism pathway
Organism: Peribacillus simplex (Prokaryotes > Bacteria > Bacilli > Peribacillus)
Genes are placed on KEGG's reference pathway by orthology. The organism may not use every step.

Reaction sequence 1:
Step 1: Acetyl-CoA <=> Acetyl phosphate. Acetyl-CoA + Orthophosphate <=> CoA + Acetyl phosphate (R00230, EC 2.3.1.8). Catalysed by phosphate acetyltransferase: eutD (UP17_24420).
Step 2: Acetyl phosphate <=> Acetate. ATP + Acetate <=> ADP + Acetyl phosphate (R00315, EC 2.7.2.1). Catalysed by acetate kinase: UP17_18300.

Reaction sequence 2 (genes listed for only part of it):
Step 1: Acetyl-CoA => Pyruvate. 2 Reduced ferredoxin + Acetyl-CoA + CO2 + 2 H+ <=> 2 Oxidized ferredoxin + Pyruvate + CoA (R01196, EC 1.2.7.11). Catalysed by 2-oxoglutarate/2-oxoacid ferredoxin oxidoreductase subunit alpha: UP17_08195; 2-oxoglutarate/2-oxoacid ferredoxin oxidoreductase subunit beta: UP17_08200.
Step 2: Pyruvate => Phosphoenolpyruvate. ATP + Pyruvate + Orthophosphate <=> AMP + Phosphoenolpyruvate + Diphosphate (R00206, EC 2.7.9.1). Catalysed by pyruvate, orthophosphate dikinase: UP17_14485.
Step 3: Phosphoenolpyruvate => Oxaloacetate. Reaction R00345. No gene is listed for this step.
- Alternative to steps 2-3: Pyruvate => Oxaloacetate. ATP + Pyruvate + HCO3- <=> ADP + Orthophosphate + Oxaloacetate (R00344, EC 6.4.1.1). Catalysed by pyruvate carboxylase: UP17_07105.
Step 4: Oxaloacetate => (S)-Malate. (S)-Malate + NAD+ <=> Oxaloacetate + NADH + H+ (R00342, EC 1.1.1.37). Catalysed by malate dehydrogenase: UP17_18150.
Step 5: (S)-Malate <=> Fumarate. (S)-Malate <=> Fumarate + H2O (R01082, EC 4.2.1.2). Catalysed by fumarate hydratase, class I: UP17_02780; fumarate hydratase, class II: UP17_05350.
Step 6: Fumarate <=> Succinate. Quinone + Succinate <=> Hydroquinone + Fumarate (R02164, EC 1.3.5.1). Catalysed by succinate dehydrogenase flavoprotein subunit: sdhA (UP17_17860); succinate dehydrogenase iron-sulfur subunit: sdhB (UP17_17855); succinate dehydrogenase cytochrome b subunit: UP17_17865.
Step 7: Succinate => Succinyl-CoA. ATP + Succinate + CoA <=> ADP + Orthophosphate + Succinyl-CoA (R00405, EC 6.2.1.5). Catalysed by succinyl-CoA synthetase alpha subunit: UP17_07715; succinyl-CoA synthetase beta subunit: sucC (UP17_07710).
Step 8: Succinyl-CoA => 2-Oxoglutarate. 2 Reduced ferredoxin + Succinyl-CoA + CO2 + 2 H+ <=> 2 Oxidized ferredoxin + 2-Oxoglutarate + CoA (R01197, EC 1.2.7.11, 1.2.7.3). Catalysed by 2-oxoglutarate/2-oxoacid ferredoxin oxidoreductase subunit alpha: UP17_08195; 2-oxoglutarate/2-oxoacid ferredoxin oxidoreductase subunit beta: UP17_08200.
Step 9: 2-Oxoglutarate => Isocitrate. Isocitrate + NADP+ <=> 2-Oxoglutarate + CO2 + NADPH + H+ (R00267, EC 1.1.1.42). Catalysed by isocitrate dehydrogenase: UP17_18155.
Step 10: Isocitrate => cis-Aconitate. Isocitrate <=> cis-Aconitate + H2O (R01900, EC 4.2.1.3). Catalysed by aconitate hydratase: UP17_10630.
Step 11: cis-Aconitate => Citrate. Citrate <=> cis-Aconitate + H2O (R01325, EC 4.2.1.3). Catalysed by aconitate hydratase: UP17_10630.
Step 12: Citrate => (3S)-Citryl-CoA. Reaction R01322. No gene is listed for this step.
Step 13: (3S)-Citryl-CoA => Oxaloacetate + Acetyl-CoA. Reaction R00354. No gene is listed for this step.

Further reactions:
- Acetyl-CoA => Malonyl-CoA. ATP + Acetyl-CoA + HCO3- <=> ADP + Orthophosphate + Malonyl-CoA (R00742, EC 6.4.1.2). Catalysed by acetyl-CoA carboxylase, biotin carboxylase subunit: UP17_10225, UP17_11100, UP17_16105; acetyl-CoA carboxylase carboxyl transferase subunit alpha: UP17_18200, UP17_01765; acetyl-CoA carboxylase carboxyl transferase subunit beta: UP17_18205, UP17_01770; acetyl-CoA carboxylase biotin carboxyl carrier protein: UP17_10230, UP17_16110, UP17_11105.
- (S)-Methylmalonyl-CoA => (R)-Methylmalonyl-CoA. (R)-Methylmalonyl-CoA <=> (S)-Methylmalonyl-CoA (R02765, EC 5.1.99.1). Catalysed by methylmalonyl-CoA/ethylmalonyl-CoA epimerase: UP17_15940.
- (R)-Methylmalonyl-CoA <=> Succinyl-CoA (R00833, EC 5.4.99.2). Catalysed by methylmalonyl-CoA mutase: UP17_12455, UP17_12460, UP17_10240, UP17_10245, UP17_15980, UP17_15985.
- Acetoacetyl-CoA => Acetyl-CoA. 2 Acetyl-CoA <=> CoA + Acetoacetyl-CoA (R00238, EC 2.3.1.9). Catalysed by acetyl-CoA C-acetyltransferase: UP17_19640, UP17_19735, UP17_24335, UP17_11305.
- 10-Formyltetrahydrofolate => 5,10-Methenyltetrahydrofolate. 5,10-Methenyltetrahydrofolate + H2O <=> 10-Formyltetrahydrofolate + H+ (R01655, EC 3.5.4.9). Catalysed by methylenetetrahydrofolate dehydrogenase (NADP+) / methenyltetrahydrofolate cyclohydrolase: UP17_16090.
- 5,10-Methenyltetrahydrofolate => 5,10-Methylenetetrahydrofolate. 5,10-Methylenetetrahydrofolate + NADP+ <=> 5,10-Methenyltetrahydrofolate + NADPH (R01220, EC 1.5.1.5). Catalysed by methylenetetrahydrofolate dehydrogenase (NADP+) / methenyltetrahydrofolate cyclohydrolase: UP17_16090.
- Acetate => Acetyl-CoA. ATP + Acetate + CoA <=> AMP + Diphosphate + Acetyl-CoA (R00235, EC 6.2.1.1). Catalysed by acetyl-CoA synthetase: UP17_18385, UP17_18440.

The pathway described above: Carbon fixation pathways in prokaryotes - Peribacillus simplex
KEGG pathway bsj00720
Class: Metabolism > Energy metabolism

Modules complete in this genome:
- Phosphate acetyltransferase-acetate kinase pathway, acetyl-CoA => acetate (M00579)
